Organism: Saccharothrix texasensis. Proteins placed by automatic annotation (unreviewed entries).

Member: pyridoxal 5'-phosphate synthase (glutamine hydrolyzing) (EC 4.3.3.6). Genes: pdxS (EDD40_7801, A0A3N1HJ44)
  aldehydo-D-ribose 5-phosphate + D-glyceraldehyde 3-phosphate + L-glutamine = pyridoxal 5'-phosphate + L-glutamate + phosphate + 3 H2O + H(+) [RHEA:31507]
Member: pyridoxal 5'-phosphate synthase (glutamine hydrolyzing) (EC 4.3.3.6); glutaminase (EC 3.5.1.2). Genes: pdxT (EDD40_7809, A0A3N1HIH8)
  aldehydo-D-ribose 5-phosphate + D-glyceraldehyde 3-phosphate + L-glutamine = pyridoxal 5'-phosphate + L-glutamate + phosphate + 3 H2O + H(+) [RHEA:31507]
  L-glutamine + H2O = L-glutamate + NH4(+) [RHEA:15889]

Pathway: pyridoxal 5'-phosphate biosynthesis (cofactor biosynthesis) in Saccharothrix texasensis.
